KBase model GCF_000219355.1: Glycine, serine and threonine metabolism
Organism: Candidatus Midichloria mitochondrii IricVA
11 reactions and 6 genes.
The model file names no subsystems; reactions are grouped by the subsystem or pathway that their identifiers have in BiGG, VMH, KEGG or MetaCyc, so a group may be only a fragment of its pathway.

1. dihydrolipoylprotein:NAD+ oxidoreductase (rxn06493_c0), EC 1.8.1.4
   NAD + Dihydrolipolprotein <-> NADH + H+ + Lipoylprotein  (cytosol)
   Genes: MIDI_RS00375
   KEGG R03815

2. ATP:L-aspartate 4-phosphotransferase (rxn00337_c0), EC 2.7.2.4
   ATP + L-Aspartate <-> ADP + 4-Phospho-L-aspartate  (cytosol)
   Genes: MIDI_RS02455 and MIDI_RS04615
   KEGG R00480

3. L-Aspartate-4-semialdehyde:NADP+ oxidoreductase (phosphorylating) (rxn01643_c0), EC 1.2.1.11
   NADPH + H+ + 4-Phospho-L-aspartate -> NADP + Phosphate + L-Aspartate4-semialdehyde  (cytosol)
   Genes: MIDI_RS02450
   KEGG R02291

4. L-Homoserine:NAD+ oxidoreductase (rxn01301_c0), EC 1.1.1.3
   NADH + H+ + L-Aspartate4-semialdehyde -> NAD + L-Homoserine  (cytosol)
   KEGG R01773

5. L-2,4-diaminobutyrate:2-oxoglutarate 4-aminotransferase (rxn04786_c0), EC 2.6.1.-, 2.6.1.76
   L-Glutamate + L-Aspartate4-semialdehyde -> 2-Oxoglutarate + L-2,4-Diaminobutyrate  (cytosol)
   KEGG R06977

6. L-2,4-diaminobutanoate carboxy-lyase (rxn07465_c0), EC 4.1.1.86
   H+ + L-2,4-Diaminobutyrate -> CO2 + 1,3-Propanediamine  (cytosol)
   KEGG R07650

7. 5,10-Methylenetetrahydrofolate:glycine hydroxymethyltransferase (rxn00692_c0), EC 2.1.2.1
   H2O + Glycine + 5-10-Methylenetetrahydrofolate <-> L-Serine + Tetrahydrofolate  (cytosol)
   Genes: MIDI_RS00335
   KEGG R00945

8. Succinyl-CoA:glycine C-succinyl-transferase(decarboxylating) (rxn00599_c0), EC 2.3.1.37
   Glycine + H+ + Succinyl-CoA -> CoA + CO2 + 5-Aminolevulinate  (cytosol)
   Genes: MIDI_RS03830
   KEGG R00830

9. L-threonine acetaldehyde-lyase (glycine-forming) (rxn00541_c0), EC 4.1.2.5
   Glycine + Acetaldehyde -> L-Threonine  (cytosol)
   KEGG R00751

10. L-serine ammonia-lyase (rxn00165_c0), EC 4.2.1.13, 4.3.1.17, 4.3.1.19
   NH3 + Pyruvate -> L-Serine  (cytosol)
   KEGG R00220

11. L-Serine:glyoxylate aminotransferase (rxn00424_c0), EC 2.6.1.45
   Glycine + Hydroxypyruvate -> Glyoxalate + L-Serine  (cytosol)
   KEGG R00588